MapMan bin: Cell cycle organisation > mitosis and meiosis > meiotic recombination > DNA strand exchange > RPA presynaptic filament assembly factor complex > component RPA1
Species: Asparagus officinalis
Database: MapMan bin assignment (PLAZA 5.0)
Identifier: 13.3.5.4.4.1
Parent bin: Cell cycle organisation > mitosis and meiosis > meiotic recombination > DNA strand exchange > RPA presynaptic filament assembly factor complex

Genes assigned to this bin (5):
evm.TU.AsparagusV1_03.2007.V1.1, evm.TU.AsparagusV1_06.443.V1.1, evm.TU.AsparagusV1_07.192.V1.1, evm.TU.AsparagusV1_07.193.V1.1, evm.TU.AsparagusV1_07.2891.V1.1
